Viral carcinogenesis - Bos mutus (wild yak)
KEGG pathway bom05203
Organism: Bos mutus (wild yak) (Eukaryotes > Animals > Mammals > Artiodactyla)
Derived from the reference map by orthology, which does not show that the pathway is active here.
Class: Human Diseases > Cancer: overview

[Interactions and regulation (reference wiring, genes placed by orthology)]
  Key: -> activation, -| inhibition, => induced expression, =| repressed expression, --- binding, -+- dissociation, ..> indirect effect, -/- lost interaction, ... state change.
  MDM2 -| TP53
  CREBBP/EP300 -| TP53
  PSMC1 -| RB1

[Genes]
  PKM (102283146): pyruvate kinase PKM isoform X2 [K00873; EC 2.7.1.40]
  PIK3CD (102274461): phosphatidylinositol 4,5-bisphosphate 3-kinase catalytic subunit delta isoform isoform X1 [K00922; EC 2.7.1.153]
  PIK3CA (102274553): phosphatidylinositol 4,5-bisphosphate 3-kinase catalytic subunit alpha isoform [K00922; EC 2.7.1.153]
  PIK3CB (102277548): phosphatidylinositol 4,5-bisphosphate 3-kinase catalytic subunit beta isoform [K00922; EC 2.7.1.153]
  CDK1 (102287071): cyclin-dependent kinase 1 isoform X2 [K02087; EC 2.7.11.22, 2.7.11.23]
  CDK4 (102278545): cyclin-dependent kinase 4 [K02089; EC 2.7.11.22]
  CDK6 (102264992): cyclin-dependent kinase 6 [K02091; EC 2.7.11.22]
  ATP6V0D1 (102269737): V-type proton ATPase subunit d 1 isoform X1 [K02146]
  ATP6V0D2 (102271583): V-type proton ATPase subunit d 2 [K02146]
  BAD (102275975): bcl2-associated agonist of cell death [K02158]
  BAX (102279740): apoptosis regulator BAX isoform X1 [K02159]
  CASP3 (102287348): caspase-3 [K02187; EC 3.4.22.56]
  CDK2 (102277344): cyclin-dependent kinase 2 isoform X2 [K02206; EC 2.7.11.22]
  CHEK1 (102266500): serine/threonine-protein kinase Chk1 [K02216; EC 2.7.11.1]
  POLB (102281166): DNA polymerase beta [K02330; EC 2.7.7.7, 4.2.99.-]
  NFKB1 (102286969): nuclear factor NF-kappa-B p105 subunit isoform X1 [K02580]
  PIK3R1 (102266922): phosphatidylinositol 3-kinase regulatory subunit alpha isoform X1 [K02649]
  PIK3R3 (102280296): phosphatidylinositol 3-kinase regulatory subunit gamma isoform X1 [K02649]
  PIK3R2 (102286868): phosphatidylinositol 3-kinase regulatory subunit beta [K02649]
  HRAS (102277011): GTPase HRas isoform X1 [K02833]
  102278591: GTPase HRas [K02833]
  PSMC1 (102284281): 26S proteasome regulatory subunit 4 [K03062]
  102270403: TATA-box-binding protein [K03120]
  TBPL1 (102271474): TATA-box binding protein like 1 [K03120]
  TBPL2 (102272125): TATA-box binding protein like 2 [K03120]
  TBP (102283352): TATA-box binding protein [K03120]
  GTF2A1 (102272742): general transcription factor IIA subunit 1 [K03122]
  GTF2A1L (102284183): general transcription factor IIA subunit 1 like [K03122]
  GTF2A2 (102287741): general transcription factor IIA subunit 2 [K03123]
  GTF2B (102268300): general transcription factor IIB [K03124]
  GTF2E1 (102273987): general transcription factor IIE subunit 1 [K03136]
  GTF2E2 (102275480): general transcription factor IIE subunit 2 [K03137]
  GTF2H1 (102276002): general transcription factor IIH subunit 1 [K03141]
  GTF2H2 (102285488): general transcription factor IIH subunit 2 [K03142]
  GTF2H3 (102286132): general transcription factor IIH subunit 3 [K03143]
  GTF2H4 (102280062): general transcription factor IIH subunit 4 [K03144]
  LTBR (102286430): tumor necrosis factor receptor superfamily member 3 [K03159]
  TRADD (102273045): tumor necrosis factor receptor type 1-associated DEATH domain protein [K03171]
  TRAF1 (102287586): TNF receptor-associated factor 1 isoform X1 [K03172]
  TRAF2 (102275265): TNF receptor-associated factor 2 [K03173; EC 2.3.2.27]
  TRAF3 (102276392): TNF receptor-associated factor 3 [K03174]
  CDC20 (102286579): cell division cycle protein 20 homolog [K03363]
  SKP2 (102269700): S-phase kinase-associated protein 2 isoform X1 [K03875]
  C3 (102270836): LOW QUALITY PROTEIN: complement C3 [K03990]
  CCR3 (102288017): C-C motif chemokine receptor 3 [K04178]
  CCR4 (102284604): C-C motif chemokine receptor 4 [K04179]
  CCR5 (102264498): C-C chemokine receptor type 5 [K04180]
  CCR8 (102277177): C-C motif chemokine receptor 8 [K04183]
  PRKACB (102269124): cAMP-dependent protein kinase catalytic subunit beta isoform X1 [K04345; EC 2.7.11.11]
  PRKACA (102281757): LOW QUALITY PROTEIN: cAMP-dependent protein kinase catalytic subunit alpha [K04345; EC 2.7.11.11]
  GRB2 (102286241): growth factor receptor-bound protein 2 [K04364]
  MAPK3 (102272368): mitogen-activated protein kinase 3 [K04371; EC 2.7.11.24]
  MAPK1 (102284931): mitogen-activated protein kinase 1 [K04371; EC 2.7.11.24]
  ATF4 (102267423): cyclic AMP-dependent transcription factor ATF-4 [K04374]
  SRF (102283497): serum response factor [K04378]
  RAC1 (102273253): ras-related C3 botulinum toxin substrate 1 isoform X1 [K04392]
  CDC42 (102266310): cell division control protein 42 homolog [K04393]
  CASP8 (102272602): caspase-8 [K04398; EC 3.4.22.61]
  MAPKAPK2 (102274647): MAP kinase-activated protein kinase 2 [K04443; EC 2.7.11.1]
  JUN (102267895): transcription factor Jun [K04448]
  ATF2 (102283891): cyclic AMP-dependent transcription factor ATF-2 isoform X1 [K04450]
  TP53 (102272370): cellular tumor antigen p53 [K04451]
  NFKB2 (102274246): nuclear factor NF-kappa-B p100 subunit isoform X1 [K04469]
  CREBBP (102264880): CREB-binding protein [K04498; EC 2.3.1.48]
  EP300 (102273007): LOW QUALITY PROTEIN: histone acetyltransferase p300 [K04498; EC 2.3.1.48]
  CCND1 (102270546): G1/S-specific cyclin-D1 [K04503]
  RHOA (102280554): transforming protein RhoA [K04513]
  RBL1 (102286105): retinoblastoma-like protein 1 isoform X1 [K04681]
  CDKN2B (138988920): cyclin-dependent kinase 4 inhibitor B [K04685]
  STAT3 (102282282): signal transducer and activator of transcription 3 isoform X1 [K04692]
  IRF9 (102274031): interferon regulatory factor 9 isoform X1 [K04693]
  NFKBIA (102275402): NF-kappa-B inhibitor alpha [K04734]
  RELA (102268417): transcription factor p65 [K04735]
  IL6ST (102280532): interleukin-6 receptor subunit beta isoform X1 [K05060]
  IRF3 (102279593): interferon regulatory factor 3 [K05411]
  ACTN4 (102275865): actinin alpha 4 [K05699]
  ACTN1 (102287647): actinin alpha 1 [K05699]
  SRC (102284506): proto-oncogene tyrosine-protein kinase Src [K05704; EC 2.7.10.2]
  PXN (102275497): paxillin isoform X1 [K05760]
  SCIN (102265485): scinderin [K05768]
  GSN (102267653): gelsolin [K05768]
  LYN (102276698): tyrosine-protein kinase Lyn isoform X1 [K05854; EC 2.7.10.2]
  SYK (102271008): tyrosine-protein kinase SYK isoform X1 [K05855; EC 2.7.10.2]
  CREB1 (102281756): cyclic AMP-responsive element-binding protein 1 isoform X1 [K05870]
  RBPJ (102279459): recombining binding protein suppressor of hairless [K06053]
  RBPJL (102284690): recombining binding protein suppressor of hairless [K06053]
  KAT2B (102273269): lysine acetyltransferase 2B [K06062; EC 2.3.1.48]
  KAT2A (102284799): lysine acetyltransferase 2A [K06062; EC 2.3.1.48]
  SNW1 (102271488): SNW domain-containing protein 1 [K06063]
  HDAC1 (102265183): histone deacetylase 1 isoform X1 [K06067; EC 3.5.1.98]
  HDAC2 (102279602): histone deacetylase 2 [K06067; EC 3.5.1.98]
  RB1 (102267169): retinoblastoma-associated protein isoform X1 [K06618]
  CDKN2A (102284461): cyclin dependent kinase inhibitor 2A [K06621]
  CDKN1B (102276245): cyclin-dependent kinase inhibitor 1B [K06624]
  CDKN1A (102268672): cyclin-dependent kinase inhibitor 1 [K06625]
  CCNE1 (102271261): G1/S-specific cyclin-E1 isoform X1 [K06626]
  CCNE2 (102284697): LOW QUALITY PROTEIN: G1/S-specific cyclin-E2 [K06626]
  CCNA2 (102274455): cyclin-A2 [K06627]
  CCNA1 (102276514): cyclin-A1 [K06627]
  YWHAE (102278567): 14-3-3 protein epsilon isoform X1 [K06630]
  MDM2 (102287490): E3 ubiquitin-protein ligase Mdm2 isoform X2 [K06643; EC 2.3.2.27]
  MAD1L1 (102287083): mitotic spindle assembly checkpoint protein MAD1 isoform X1 [K06679]
  102268170: BOLA class I histocompatibility antigen, alpha chain BL3-7 [K06751]
  102270654: BOLA class I histocompatibility antigen, alpha chain BL3-7-like [K06751]
  102272326: BOLA class I histocompatibility antigen, alpha chain BL3-7 [K06751]
  102275624: BOLA class I histocompatibility antigen, alpha chain BL3-6-like [K06751]
  102278231: BOLA class I histocompatibility antigen, alpha chain BL3-7-like [K06751]
  102281193: BOLA class I histocompatibility antigen, alpha chain BL3-7 [K06751]
  102286220: BOLA class I histocompatibility antigen, alpha chain BL3-6 [K06751]
  102286791: BOLA class I histocompatibility antigen, alpha chain BL3-7-like [K06751]
  102288356: H-2 class I histocompatibility antigen, Q10 alpha chain [K06751]
  IKBKG (102287968): NF-kappa-B essential modulator isoform X1 [K07210]
  KRAS (102286500): GTPase KRas isoform X1 [K07827]
  NRAS (102269203): GTPase NRas [K07828]
  RASA2 (102271863): ras GTPase-activating protein 2 isoform X1 [K08053]
  HPN (102265892): hepsin [K08665; EC 3.4.21.106]
  CREB5 (102275204): cyclic AMP-responsive element-binding protein 5 isoform X1 [K09047]
  CREB3L2 (102264680): cyclic AMP-responsive element-binding protein 3-like protein 2 isoform X2 [K09048]
  CREB3L1 (102268154): cyclic AMP-responsive element-binding protein 3-like protein 1 [K09048]
  CREB3L3 (102271999): cyclic AMP-responsive element-binding protein 3-like protein 3 isoform X1 [K09048]
  CREB3 (102277321): cyclic AMP-responsive element-binding protein 3 [K09048]
  CREB3L4 (102281505): cyclic AMP-responsive element-binding protein 3-like protein 4 isoform X1 [K09048]
  ATF6B (102288212): cyclic AMP-dependent transcription factor ATF-6 beta isoform X4 [K09049]
  REL (102281767): c-Rel proto-oncogene protein [K09254]
  IRF7 (102275978): interferon regulatory factor 7 [K09447]
  DNAJA3 (102274156): DnaJ homolog subfamily A member 3 [K09504]
  TRAF5 (102266053): TNF receptor-associated factor 5 [K09849]
  PMAIP1 (102285398): phorbol-12-myristate-13-acetate-induced protein 1 [K10131]
  CCND2 (102272576): G1/S-specific cyclin-D2 [K10151]
  CCND3 (102268077): G1/S-specific cyclin-D3 isoform X1 [K10152]
  UBE3A (102283081): ubiquitin protein ligase E3A [K10587; EC 2.3.2.26]
  DDB1 (102281595): DNA damage-binding protein 1 [K10610]
  UBR4 (102266998): ubiquitin protein ligase E3 component n-recognin 4 [K10691; EC 2.3.2.27]
  JAK1 (102286137): tyrosine-protein kinase JAK1 [K11217; EC 2.7.10.2]
  JAK3 (102286011): tyrosine-protein kinase JAK3 [K11218; EC 2.7.10.2]
  102282927: signal transducer and activator of transcription 5A [K11223]
  STAT5B (102283211): signal transducer and activator of transcription 5B isoform X1 [K11224]
  102264396: histone H2B type 2-E [K11252]
  102264829: histone H2B type 1 [K11252]
  102265252: histone H2B type 2-E-like [K11252]
  102265280: histone H2B type 1-F/J/L [K11252]
  102266324: histone H2B type 1 [K11252]
  102267160: histone H2B type 1-J [K11252]
  H2BC12 (102267713): histone H2B type 1-K [K11252]
  102268723: histone H2B type 2-E-like [K11252]
  102270243: uncharacterized LOC102270243 [K11252]
  102270547: histone H2B type 2-E-like [K11252]
  102270696: histone H2B type 2-E [K11252]
  102270710: late histone H2B.L4-like [K11252]
  102270805: histone H2B type 1-N [K11252]
  102270856: histone H2B 1/2 [K11252]
  102271042: late histone H2B.L4 [K11252]
  102273005: histone H2B type 2-E [K11252]
  102275136: histone H2B type 2-E [K11252]
  102275563: histone H2B type 2-E [K11252]
  102276058: histone H2B type 1 [K11252]
  102276351: histone H2B type 1 [K11252]
  102276782: late histone H2B.L4 [K11252]
  102277056: histone H2B type 1-H [K11252]
  102277470: histone H2B type 1 [K11252]
  102278241: histone H2B type 1-N-like [K11252]
  102278316: histone H2B type 1 [K11252]
  H2BC21 (102278771): histone H2B type 2-E [K11252]
  102278875: histone H2B type 1-M [K11252]
  102279335: histone H2B type 1 [K11252]
  102279439: histone H2B type 1 [K11252]
  102279627: histone H2B type 1 [K11252]
  102280469: histone H2B type 2-F [K11252]
  H2BC26 (102280572): histone H2B type 3-B [K11252]
  102280785: histone H2B type 1-N [K11252]
  102280848: histone H2B type 1-B [K11252]
  102282517: histone H2B subacrosomal variant [K11252]
  102283571: histone H2B type 1-A [K11252]
  102283852: histone H2B type 1-A [K11252]
  102283859: histone H2B type 1-B-like [K11252]
  102284118: histone H2B type 1 [K11252]
  102284155: histone H2B type 1-L [K11252]
  102285179: histone H2B type 1 [K11252]
  102285279: putative histone H2B type 2-D [K11252]
  102285507: histone H2B type 1 [K11252]
  102286916: histone H2B type 1 [K11252]
  102287247: late histone H2B.L4 [K11252]
  102287433: histone H2B type 1-A [K11252]
  102288345: histone H2B type 1 [K11252]
  106700675: histone H2B type 1-like [K11252]
  106700742: histone H2B type 1-N-like [K11252]
  106700873: histone H2B type 2-E-like [K11252]
  106701130: histone H2B type 1-like [K11252]
  106701365: histone H2B type 1-like [K11252]
  106701387: histone H2B type 2-E-like [K11252]
  106701478: histone H2B type 1-N-like [K11252]
  106701678: histone H2B-like [K11252]
  106701734: histone H2B type 1-A [K11252]
  H2BK1 (138987578): histone H2B type 2-K1 [K11252]
  138988012: histone H2B type 1-K-like [K11252]
  138988605: histone H2B type 1-C/E/F/G/I-like [K11252]
  138989194: histone H2B type 1-L-like [K11252]
  138990497: histone H2B type 2-K1-like [K11252]
  138991671: histone H2B type 1-H-like [K11252]
  102265229: histone H4 [K11254]
  102266428: histone H4-like [K11254]
  102266552: histone H4-like [K11254]
  102268783: histone H4-like [K11254]
  102270329: histone H4 [K11254]
  102274007: histone H4 [K11254]
  102274943: histone H4 [K11254]
  102275363: histone H4 [K11254]
  102276664: histone H4-like [K11254]
  102277538: histone H4-like [K11254]
  102282010: histone H4 [K11254]
  102287406: histone H4-like [K11254]
  HDAC3 (102265865): histone deacetylase 3 [K11404; EC 3.5.1.98]
  HDAC8 (102270486): histone deacetylase 8 isoform X1 [K11405; EC 3.5.1.98]
  HDAC5 (102271862): histone deacetylase 5 [K11406; EC 3.5.1.98]
  HDAC4 (102282588): histone deacetylase 4 [K11406; EC 3.5.1.98]
  HDAC6 (102270629): histone deacetylase 6 [K11407; EC 3.5.1.98]
  HDAC7 (102282865): histone deacetylase 7 [K11408; EC 3.5.1.98]
  HDAC9 (102277833): histone deacetylase 9 [K11409; EC 3.5.1.98]
  HDAC11 (102279281): histone deacetylase 11 [K11418; EC 3.5.1.98]
  DDX3X (102269043): ATP-dependent RNA helicase DDX3X isoform X1 [K11594; EC 5.6.2.7]
  138986371: ATP-dependent RNA helicase DDX3X-like isoform X1 [K11594; EC 5.6.2.7]
  CHD4 (102276605): chromodomain-helicase-DNA-binding protein 4 [K11643; EC 5.6.2.-]
  USP7 (102264982): ubiquitin specific peptidase 7 [K11838; EC 3.4.19.12]
  DLG1 (102284602): disks large protein 1 [K12076]
  EGR2 (102275328): early growth response protein 2 [K12496]
  EGR3 (102288282): early growth response protein 3 [K12497]
  HNRNPK (102278715): heterogeneous nuclear ribonucleoprotein K [K12886]
  102288346: heterogeneous nuclear ribonucleoprotein K-like [K12886]
  BAK1 (102266544): bcl-2 homologous antagonist/killer [K14021]
  VDAC3 (102280707): voltage-dependent anion-selective channel protein 3 [K15041]
  VAC14 (102268977): vacuole morphology and inheritance protein 14 [K15305]
  RANBP1 (106701212): Ran-binding protein 1 [K15306]
  102273079: nuclear autoantigen Sp-100 [K15413]
  SND1 (102276461): staphylococcal nuclease domain-containing protein 1 [K15979]
  MRPS18B (102275269): small subunit ribosomal protein S18b, mitochondrial [K16174]
  SCRIB (102288147): protein scribble [K16175]
  EIF2AK2 (102281444): eukaryotic translation initiation factor 2 alpha kinase 2 [K16195; EC 2.7.11.1]
  102267511: 14-3-3 protein theta [K16197]
  YWHAB (102271554): 14-3-3 protein beta/alpha [K16197]
  102273578: 14-3-3 protein zeta/delta [K16197]
  YWHAQ (102278832): 14-3-3 protein theta [K16197]
  YWHAZ (102283808): 14-3-3 protein zeta/delta [K16197]
  YWHAG (102281976): 14-3-3 protein gamma [K16198]
  YWHAH (102287197): 14-3-3 protein eta [K16198]
  RBL2 (102271403): retinoblastoma-like protein 2 isoform X1 [K16332]
  HDAC10 (102282763): histone deacetylase 10 [K18671; EC 3.5.1.98]
